# Mismatch repair - Marivirga salinarum
KEGG pathway msaa03430
Organism: Marivirga salinarum (Prokaryotes > Bacteria > Bacteroidota > Marivirga)
Genes are placed on KEGG's reference pathway by orthology. The organism may not use every step.
Only part of this genome's gene assignments is listed here.
Class: Genetic Information Processing > Replication and repair

DNA mismatch repair (MMR) is a highly conserved biological pathway that plays a key role in maintaining genomic stability. MMR corrects DNA mismatches generated during DNA replication, thereby preventing mutations from becoming permanent in dividing cells. MMR also suppresses homologous recombination and was recently shown to play a role in DNA damage signaling. Defects in MMR are associated with genome-wide instability, predisposition to certain types of cancer including HNPCC, resistance to certain chemotherapeutic agents, and abnormalities in meiosis and sterility in mammalian systems. The Escherichia coli MMR pathway has been extensively studied and is well characterized. In E. coli, the mismatch-activated MutS-MutL-ATP complex licenses MutH to incise the nearest unmethylated GATC sequence. UvrD and an exonuclease generate a gap. This gap is filled by pol III and DNA ligase. The GATC sites are then methylated by Dam. Several human MMR proteins have been identified based on their homology to E. coli MMR proteins. These include human homologs of MutS and MutL. Although E. coli MutS and MutL proteins are homodimers, human MutS and MutL homologs are heterodimers. The role of hemimethylated dGATC sites as a signal for strand discrimination is not conserved from E. coli to human. Human MMR is presumed to be nick-directed in vivo, and is thought to discriminate daughter and template strands using a strand-specific nick.

## Genes
ligA (QYS49_37860): DNA ligase (NAD+) [K01972; EC 6.5.1.2]
dnaE (QYS49_35065): DNA polymerase III subunit alpha [K02337; EC 2.7.7.7]
dnaE (QYS49_35410): DNA polymerase III subunit alpha [K02337; EC 2.7.7.7]
dnaN (QYS49_29670): DNA polymerase III subunit beta [K02338; EC 2.7.7.7]
holA (QYS49_36650): DNA polymerase III subunit delta [K02340; EC 2.7.7.7]
QYS49_24835: exonuclease domain-containing protein [K02342; EC 2.7.7.7]
dnaX (QYS49_26650): DNA polymerase III subunit gamma/tau [K02343; EC 2.7.7.7]
ssb (QYS49_03030): single-strand DNA-binding protein [K03111]
mutS (QYS49_04965): DNA mismatch repair protein MutS [K03555]
mutL (QYS49_28835): DNA mismatch repair protein MutL [K03572]
xseA (QYS49_39290): exodeoxyribonuclease VII large subunit [K03601; EC 3.1.11.6]
xseB (QYS49_16420): exodeoxyribonuclease VII small subunit [K03602; EC 3.1.11.6]
QYS49_22640: endonuclease MutS2 [K07456]
recJ (QYS49_29770): single-stranded-DNA-specific exonuclease [K07462; EC 3.1.-.-]
